Oxidative phosphorylation in Aspergillus minisclerotigenes

Class: Energy metabolism. Proteins placed by automatic annotation (unreviewed entries).

Other members. Genes: BDV30DRAFT_219261 (A0A5N6INZ2), BDV30DRAFT_243816 (A0A5N6IQ28), BDV30DRAFT_215979 (A0A5N6ITM9), BDV30DRAFT_206415 (A0A5N6JDD3)
